Path2Models BMID000000140938: Glycosaminoglycan degradation
Organism: Paramecium tetraurelia strain d4-2
2 reactions and 3 genes.
The model assigns no subsystems; reactions are grouped by the KEGG pathway of their KEGG reaction, so a group may be only a fragment of its pathway. Arrows are two-way because the pipeline did not curate directions.

reaction | equation | compartment | EC | gene rule | PMID
MNXR17572_i: R07810_c | H2O + MNXM7904 <=> N-acetyl-D-galactosamine + MNXM9325 | intracellular | 3.2.1.52 | GSPATT00008123001 or GSPATT00008694001 or GSPATT00011804001 | -
MNXR17571_i: R07809_c | H2O + MNXM9280 <=> N-acetyl-D-galactosamine + MNXM9325 | intracellular | 3.2.1.52 | GSPATT00008123001 or GSPATT00008694001 or GSPATT00011804001 | -